Organism: Yersinia pestis CO92
Source: YPES214092Cyc 21.5 (computationally predicted pathway/genome database)

Steps:
1. UDP-N-acetyl-α-D-glucosamine + phosphoenolpyruvate => UDP-N-acetyl-α-D-glucosamine-enolpyruvate + phosphate (EC 2.5.1.7)
   enzyme: UDP-N-acetylglucosamine 1-carboxyvinyltransferase, encoded by murA (YPO3569)
2. H+ + NADPH + UDP-N-acetyl-α-D-glucosamine-enolpyruvate => NADP+ + UDP-N-α-D-acetylmuramate (EC 1.3.1.98)
   enzyme: UDP-N-acetylenolpyruvoylglucosamine reductase, encoded by murB (YPO3760)
3. L-alanine + UDP-N-α-D-acetylmuramate + ATP => H+ + UDP-N-acetylmuramoyl-L-alanine + phosphate + ADP (EC 6.3.2.8)
   enzyme: UDP-N-acetylmuramate--L-alanine ligase, encoded by murC (YPO0556)
4. L-glutamate => D-glutamate (EC 5.1.1.3)
   enzyme: glutamate racemase, encoded by murI (YPO3909)
5. UDP-N-acetylmuramoyl-L-alanine + D-glutamate + ATP => H+ + UDP-N-acetylmuramoyl-L-alanyl--D-glutamate + phosphate + ADP (EC 6.3.2.9)
   enzyme: UDP-N-acetylmuramoyl-L-alanyl-D-glutamate synthetase, encoded by murD (YPO0553)
   follows step 3
6. UDP-N-acetylmuramoyl-L-alanyl--D-glutamate + meso-diaminopimelate + ATP => H+ + UDP-N-acetylmuramoyl-L-alanyl-γ-D-glutamyl-meso-2,6-diaminopimelate + phosphate + ADP (EC 6.3.2.13)
   enzyme: UDP-N-acetylmuramoylalanyl-D-glutamate--2, 6-diaminopimelate ligase, encoded by murE (YPO0550)
7. 2 D-alanine + ATP => H+ + D-alanyl-D-alanine + phosphate + ADP (EC 6.3.2.4)
   enzyme: D-alanine--D-alanine ligase, encoded by ddl (YPO0557)
8. UDP-N-acetylmuramoyl-L-alanyl-γ-D-glutamyl-meso-2,6-diaminopimelate + D-alanyl-D-alanine + ATP => H+ + UDP-N-acetyl-α-D-muramoyl-L-alanyl-γ-D-glutamyl-meso-2,6-diaminopimeloyl-D-alanyl-D-alanine + phosphate + ADP (EC 6.3.2.10)
   enzyme: UDP-N-acetylmuramoyl-tripeptide--D-alanyl-D- alanine ligase, encoded by murF (YPO0551)
   follows step 6
9. UDP-N-acetyl-α-D-muramoyl-L-alanyl-γ-D-glutamyl-meso-2,6-diaminopimeloyl-D-alanyl-D-alanine + di-trans,octa-cis-undecaprenyl phosphate => undecaprenyldiphospho-N-acetylmuramoyl-L-alanyl-γ-D-glutamyl-meso-2,6-diaminopimeloyl-D-alanyl-D-alanine + UMP (EC 2.7.8.13)
   enzyme: phospho-N-acetylmuramoyl-pentapeptide- transferase, encoded by mraY (YPO0552)
10. undecaprenyldiphospho-N-acetylmuramoyl-L-alanyl-γ-D-glutamyl-meso-2,6-diaminopimeloyl-D-alanyl-D-alanine + UDP-N-acetyl-α-D-glucosamine => H+ + undecaprenyldiphospho-N-acetyl-(N-acetylglucosaminyl)muramoyl-L-alanyl-γ-D-glutamyl-meso-2,6-diaminopimeloyl-D-alanyl-D-alanine + UDP (EC 2.4.1.227)
   enzyme: undecaprenyldiphospho-muramoylpentapeptide beta-N- acetylglucosaminyltransferase, encoded by murG (YPO0555)
11. 2 undecaprenyldiphospho-N-acetyl-(N-acetylglucosaminyl)muramoyl-L-alanyl-γ-D-glutamyl-meso-2,6-diaminopimeloyl-D-alanyl-D-alanine => H+ + a peptidoglycan dimer (meso-diaminopimelate containing) + di-trans,octa-cis-undecaprenyl diphosphate (EC 2.4.1.129)
   enzyme: monofunctional biosynthetic peptidoglycan transglycosylase, encoded by mtgA (YPO3552)
12. 2 peptidoglycan dimer (meso-diaminopimelate containing) => a peptidoglycan with D,D cross-links (meso-diaminopimelate containing) + D-alanine (EC 3.4.16.4)
   enzyme: D-alanyl-D-alanine carboxypeptidase fraction A, encoded by dacA (YPO2601)
   enzyme: D-alanyl-D-alanine carboxypeptidase, encoded by dacC (YPO1320)
   enzyme: D-alanyl-D-alanine carboxypeptidase/endopeptidase, encoded by dacB (YPO3506)
13. a peptidoglycan + a lipid II => a peptidoglycan + di-trans,octa-cis-undecaprenyl diphosphate (EC 2.4.1.129)
   no enzyme is linked to this step in the database

Genes (14): murA, murB, murC, murI, murD, murE, YPO_RS03775, murF, mraY, murG, mtgA, dacA, YPO_RS07580, dacB

Pathway name: peptidoglycan biosynthesis I (meso-diaminopimelate containing)

Identifier: PEPTIDOGLYCANSYN-PWY
Pathway class: Peptidoglycan Biosynthesis
Sub-pathways: UDP-N-acetylmuramoyl-pentapeptide biosynthesis I (meso-DAP-containing)
Linked pathways: L-glutamate -> glutamate biosynthesis I; D-alanine -> alanine biosynthesis I; meso-diaminopimelate -> lysine biosynthesis I; L-alanine -> alanine biosynthesis I; di-trans,octa-cis-undecaprenyl phosphate -> di-trans,poly-cis-undecaprenyl phosphate biosynthesis; UDP-N-acetyl-α-D-glucosamine -> UDP-N-acetyl-D-glucosamine biosynthesis I
Evidence: computational
